# Predicted complex PYROXD2-THUMPD2-TRMT11-TRMT112
Organism: Homo sapiens
Complex Portal accession: CPX-15609

Components:
TRMT11 (tRNA (guanine(10)-N(2))-methyltransferase TRMT11, UniProt Q7Z4G4)
PYROXD2 (Pyridine nucleotide-disulfide oxidoreductase domain-containing protein 2, UniProt Q8N2H3)
THUMPD2 (U6 snRNA (guanine-N(2))-methyltransferase THUMPD2, UniProt Q9BTF0)
TRMT112 (Multifunctional methyltransferase subunit TRM112-like protein, UniProt Q9UI30)

hu.MAP: huMAP3_14343.1
Evidence: machine learning method evidence used in automatic assertion (ECO:0008004)